Chorismate biosynthesis in Methanolobus tindarius DSM 2278

Class: Metabolic intermediate biosynthesis. Proteins placed by automatic annotation (unreviewed entries).

Sub-pathway: chorismate from D-erythrose 4-phosphate and phosphoenolpyruvate
Step 3 of 7: 3-dehydroquinate dehydratase (EC 4.2.1.10). Genes: aroD (MettiDRAFT_1841, W9DPR8)
  3-dehydroquinate = 3-dehydroshikimate + H2O [RHEA:21096]
Step 4 of 7: shikimate dehydrogenase (NADP(+)) (EC 1.1.1.25). Genes: aroE (MettiDRAFT_1840, W9DRK2)
  shikimate + NADP(+) = 3-dehydroshikimate + NADPH + H(+) [RHEA:17737]
Step 5 of 7: shikimate kinase (EC 2.7.1.71). Genes: aroK (MettiDRAFT_0476, W9DUK0)
  shikimate + ATP = 3-phosphoshikimate + ADP + H(+) [RHEA:13121]
Step 6 of 7: 3-phosphoshikimate 1-carboxyvinyltransferase (EC 2.5.1.19). Genes: aroA (MettiDRAFT_2513, W9DT95)
  3-phosphoshikimate + phosphoenolpyruvate = 5-O-(1-carboxyvinyl)-3-phosphoshikimate + phosphate [RHEA:21256]
Step 7 of 7: chorismate synthase (EC 4.2.3.5). Genes: aroC (MettiDRAFT_2747, W9DZY4)
  5-O-(1-carboxyvinyl)-3-phosphoshikimate = chorismate + phosphate [RHEA:21020]
